One subsystem of EMBL GEMs Alcanivorax jadensis T9, a genome-scale metabolic model of Alcanivorax jadensis T9: 5 reactions and 1 gene.
The model file names no subsystems; reactions are grouped by the subsystem or pathway that their identifiers have in BiGG, VMH, KEGG or MetaCyc, so a group may be only a fragment of its pathway.

1. Protocatechuate 3 4 dioxygenase, EC 1.13.11.3
   O2 + 3,4-Dihydroxybenzoate => 2 H+ + Cis,cis-Butadiene-1,2,4-tricarboxylate  (cytosol)

2. MUCCY kt, EC 5.5.1.2
   H+ + Cis,cis-Butadiene-1,2,4-tricarboxylate => 4-Carboxymuconolactone  (cytosol)

3. 4CMLCL kt, EC 4.1.1.44
   H+ + 4-Carboxymuconolactone => CO2 + 5-Oxo-4,5-dihydrofuran-2-acetate  (cytosol)

4. 3-oxoadipate enol-lactone hydrolase, EC 3.1.1.24
   H2O + 5-Oxo-4,5-dihydrofuran-2-acetate => H+ + 3-Oxoadipate  (cytosol)
   Genes: T9A_RS10990

5. 3-oxoadipate CoA-transferase, EC 2.8.3.6
   Succinyl-CoA + 3-Oxoadipate => 3-Oxoadipyl-CoA + Succinate  (cytosol)

Subsystem: Aromatic Compounds Degradation, B Ketoadipate pathway